MapMan bin: Enzyme classification > EC_1 oxidoreductases > EC_1.6 oxidoreductase acting on NADH or NADPH
Species: Populus trichocarpa
Database: MapMan bin assignment (PLAZA 5.0)
Identifier: 50.1.6
Parent bin: Enzyme classification > EC_1 oxidoreductases

Genes assigned to this bin (1):
- LOC7491977 (NADH-cytochrome b5 reductase-like protein)
